Organism: Citrus clementina
Source: MapMan bin assignment (PLAZA 5.0)

Genes assigned to this bin (2):
- LOC18038745 (peptide methionine sulfoxide reductase)
- LOC18051683 (sulfiredoxin, chloroplastic/mitochondrial)

MapMan bin: Enzyme classification > EC_1 oxidoreductases > EC_1.8 oxidoreductase acting on sulfur group of donor
Identifier: 50.1.8
Parent bin: Enzyme classification > EC_1 oxidoreductases
